A KEGG organism pathway
Organism: Sinorhizobium sojae (Prokaryotes > Bacteria > Alphaproteobacteria > Sinorhizobium)
Genes are placed on KEGG's reference pathway by orthology. The organism may not use every step.

[Reactions]
  Urea => CO2. Urea + H2O <=> CO2 + 2 Ammonia (R00131, EC 3.5.1.5). Catalysed by urease subunit alpha: SJ05684_c25700; urease subunit beta: SJ05684_c25720; urease subunit gamma: SJ05684_c25730.
  Urea => Urea-1-carboxylate. ATP + Urea + HCO3- <=> ADP + Orthophosphate + Urea-1-carboxylate (R00774, EC 6.3.4.6). Catalysed by urea/guanidine carboxylase: SJ05684_b54490.
  Urea => HCO3-. Urea + 2 H2O <=> HCO3- + 2 Ammonia (R13420, EC 3.5.1.5). Catalysed by urease subunit alpha: SJ05684_c25700; urease subunit beta: SJ05684_c25720; urease subunit gamma: SJ05684_c25730.
  Biuret => Urea-1-carboxylate. Biuret + H2O <=> Urea-1-carboxylate + Ammonia (R05563, EC 3.5.1.84). Catalysed by biuret amidohydrolase: SJ05684_c32740.
  ATP + Guanidine + HCO3- <=> ADP + Orthophosphate + Carboxyguanidine (R13626, EC 6.3.4.26). Catalysed by urea/guanidine carboxylase: SJ05684_b54490.

Name of this pathway: Atrazine degradation - Sinorhizobium sojae
KEGG pathway esj00791
Class: Metabolism > Xenobiotics biodegradation and metabolism
